Coenzyme metabolism > FMN/FAD biosynthesis > ribitol kinase
Zea mays, MapMan bin assignment (MapMan store resource 537)

Identifier: 7.10.1
Parent bin: Coenzyme metabolism > FMN/FAD biosynthesis

Genes assigned to this bin (1):
- LOC100382878 (uncharacterized LOC100382878)
